Organism: Ferrimonas sediminicola. Proteins placed by automatic annotation (unreviewed entries).

Sub-pathway: protoheme from protoporphyrin-IX
Step 1 of 1: protoporphyrin ferrochelatase (EC 4.98.1.1); coproporphyrin ferrochelatase (EC 4.99.1.9). Genes: hemH (FCL40_10470, A0A4U1BE17)
  heme b + 2 H(+) = protoporphyrin IX + Fe(2+) [RHEA:22584]
  Fe-coproporphyrin III + 2 H(+) = coproporphyrin III + Fe(2+) [RHEA:49572]

Not placed at a step:
Other members. Genes: FCL40_00600 (A0A4U1BLV3)

Pathway: protoheme biosynthesis (porphyrin-containing compound metabolism) in Ferrimonas sediminicola.
